One subsystem of Gut microbiome atlas model msp_0314, a genome-scale metabolic model of unclassified Christensenellaceae-Catabacteriaceae (metagenomic species pangenome msp_0314): 5 reactions.
The model file names no subsystems; reactions are grouped by the subsystem or pathway that their identifiers have in BiGG, VMH, KEGG or MetaCyc, so a group may be only a fragment of its pathway.

1. pyrimidine phosphatase, EC 3.1.3.-
   H2O + 5-Amino-6--5-phosphoribitylaminouracil => Phosphate + H+ + 4--1-D-Ribitylamino-5-aminouracil  (cytosol)

2. 6,7-Dimethyl-8-(1-D-ribityl)lumazine:6,7-dimethyl-8-(1-D-ribityl), EC 2.5.1.9
   4--1-D-Ribitylamino-5-aminouracil + 3-4-dihydroxy-2-butanone4-phosphate <=> 2 H2O + Phosphate + H+ + 6-7-Dimethyl-8--1-D-ribityllumazine  (cytosol)

3. ATP:FMN adenylyltransferase, EC 2.7.7.2
   ATP + FMN => PPi + FAD  (cytosol)

4. Riboflavin-5-phosphate phosphohydrolase (acid optimum), EC 3.1.3.2
   H2O + FMN => Phosphate + H+ + Riboflavin  (cytosol)

5. ATP:riboflavin 5'-phosphotransferase, EC 2.7.1.26
   ATP + Riboflavin => ADP + FMN  (cytosol)

Subsystem: Riboflavin metabolism